EMBL GEMs Acidihalobacter ferrooxidans V8: Purine and Pyrimidine Biosynthesis
Organism: Acidihalobacter ferrooxidans V8
21 reactions and 22 genes.
The model file names no subsystems; reactions are grouped by the subsystem or pathway that their identifiers have in BiGG, VMH, KEGG or MetaCyc, so a group may be only a fragment of its pathway.

reaction | equation | compartment | EC | gene rule | PMID
Adenylosuccinate synthase | L-Aspartate + GTP + IMP → N6-(1,2-Dicarboxyethyl)-AMP + GDP + 2 H+ + Phosphate | cytosol | 6.3.4.4 | WP_076837180.1 | -
Adenylsuccinate lyase | N6-(1,2-Dicarboxyethyl)-AMP ⇌ AMP + Fumarate | cytosol | 4.3.2.2 | WP_076835983.1 | -
Adenylosuccinate lyase | (S)-2-[5-Amino-1-(5-phospho-D-ribosyl)imidazole-4-carboxamido]succinate ⇌ 5-Amino-1-(5-Phospho-D-ribosyl)imidazole-4-carboxamide + Fumarate | cytosol | 4.3.2.2 | WP_076835983.1 | -
Phosphoribosylaminoimidazolecarboxamide formyltransferase | 10-Formyltetrahydrofolate + 5-Amino-1-(5-Phospho-D-ribosyl)imidazole-4-carboxamide ⇌ 5-Formamido-1-(5-phospho-D-ribosyl)imidazole-4-carboxamide + 5,6,7,8-Tetrahydrofolate | cytosol | 2.1.2.3 | WP_076837806.1 | -
IMP cyclohydrolase | H2O + IMP ⇌ 5-Formamido-1-(5-phospho-D-ribosyl)imidazole-4-carboxamide | cytosol | 3.5.4.10 | WP_076837806.1 | -
Phosphoribosylglycinamide formyltransferase | 10-Formyltetrahydrofolate + N1-(5-Phospho-D-ribosyl)glycinamide ⇌ N2-Formyl-N1-(5-phospho-D-ribosyl)glycinamide + H+ + 5,6,7,8-Tetrahydrofolate | cytosol | 2.1.2.2 | WP_076837550.1 | -
Phosphoribosylformylglycinamidine synthase | ATP + N2-Formyl-N1-(5-phospho-D-ribosyl)glycinamide + L-Glutamine + H2O → ADP + 2-(Formamido)-N1-(5-phospho-D-ribosyl)acetamidine + L-Glutamate + H+ + Phosphate | cytosol | 6.3.5.3 | WP_076838473.1 | -
Phosphoribosylaminoimidazole synthase | ATP + 2-(Formamido)-N1-(5-phospho-D-ribosyl)acetamidine → ADP + 5-amino-1-(5-phospho-D-ribosyl)imidazole + 2 H+ + Phosphate | cytosol | 6.3.3.1 | WP_076838611.1 | -
Aspartate carbamoyltransferase | L-Aspartate + Carbamoyl phosphate → N-Carbamoyl-L-aspartate + H+ + Phosphate | cytosol | 2.1.3.2 | WP_076835317.1 | -
Dihydroorotase | (S)-Dihydroorotate + H2O ⇌ N-Carbamoyl-L-aspartate + H+ | cytosol | 3.5.2.3 | WP_076836504.1 or WP_076838238.1 | -
CTP synthase (glutamine) | ATP + L-Glutamine + H2O + UTP → ADP + CTP + L-Glutamate + 2 H+ + Phosphate | cytosol | 6.3.4.2 | WP_076836945.1 or WP_076838008.1 | -
Dihydroorotic acid (menaquinone-8) | (S)-Dihydroorotate + Menaquinone 8 → Menaquinol 8 + Orotate | cytosol | - | WP_076835024.1 and WP_076835316.1 | -
Orotate phosphoribosyltransferase | Orotidine 5'-phosphate + Diphosphate ⇌ Orotate + 5-Phospho-alpha-D-ribose 1-diphosphate | cytosol | 2.4.2.10 | WP_076837313.1 | -
Glutamine phosphoribosyldiphosphate amidotransferase | L-Glutamine + H2O + 5-Phospho-alpha-D-ribose 1-diphosphate → L-Glutamate + Diphosphate + 5-Phospho-beta-D-ribosylamine | cytosol | 2.4.2.14 | WP_076836600.1 | -
Phosphoribosylglycinamide synthase | ATP + Glycine + 5-Phospho-beta-D-ribosylamine ⇌ ADP + N1-(5-Phospho-D-ribosyl)glycinamide + H+ + Phosphate | cytosol | 6.3.4.13 | WP_076837810.1 | -
GAR transformylase-T | ATP + Formate + N1-(5-Phospho-D-ribosyl)glycinamide → ADP + N2-Formyl-N1-(5-phospho-D-ribosyl)glycinamide + H+ + Phosphate | cytosol | 2.1.2.- | WP_076837568.1 | -
Dihydoorotic acid dehydrogenase  irreversible | (S)-Dihydroorotate + O2 → Hydrogen peroxide + Orotate | cytosol | 1.3.99.11 | WP_076835024.1 and WP_076836136.1 | -
IMP dehydrogenase | H2O + IMP + NAD+ → H+ + NADH + Xanthosine 5'-phosphate | cytosol | 1.1.1.205 | WP_076835897.1 | -
GMP synthase | ATP + L-Glutamine + H2O + Xanthosine 5'-phosphate → AMP + L-Glutamate + GMP + 2 H+ + Diphosphate | cytosol | 6.3.5.2 | WP_076835899.1 | -
Orotidine-5'-phosphate decarboxylase | H+ + Orotidine 5'-phosphate → CO2 + UMP | cytosol | 4.1.1.23 | WP_076838210.1 | -
Phosphoribosylaminoimidazolesuccinocarboxamide synthase | 5-amino-1-(5-phospho-D-ribosyl)imidazole-4-carboxylate + L-Aspartate + ATP → (S)-2-[5-Amino-1-(5-phospho-D-ribosyl)imidazole-4-carboxamido]succinate + ADP + H+ + Phosphate | cytosol | 6.3.2.6 | WP_076837900.1 | -

Genes: WP_076835983.1, WP_076837180.1, WP_076837806.1, WP_076835317.1, WP_076836945.1, WP_076838008.1, WP_076835024.1, WP_076835316.1, WP_076836136.1, WP_076836504.1, WP_076838238.1, WP_076837550.1, WP_076837568.1, WP_076836600.1, WP_076835899.1, WP_076835897.1, WP_076838210.1, WP_076837313.1, WP_076837810.1, WP_076838611.1, WP_076837900.1, WP_076838473.1